A KEGG organism pathway
Organism: Roseomonas mucosa (Prokaryotes > Bacteria > Alphaproteobacteria > Roseomonas)
Derived from the reference map by orthology, which does not show that the pathway is active here.
Only part of this genome's gene assignments is listed here.

Reaction sequence 1
1) L-Serine <=> O-Acetyl-L-serine. L-Serine + Acetyl-CoA <=> O-Acetyl-L-serine + CoA (R00586, EC 2.3.1.30). Catalysed by serine O-acetyltransferase: cysE (FOB66_07065).
2) O-Acetyl-L-serine + Hydrogen sulfide => L-Cysteine. O-Acetyl-L-serine + Hydrogen sulfide <=> L-Cysteine + Acetate (R00897, EC 2.5.1.47). Catalysed by cysteine synthase: cysK (FOB66_05705), FOB66_07915, cysK (FOB66_18410).

Reaction sequence 2 (genes listed for only part of it)
1) L-Methionine => S-Adenosyl-L-methionine. Orthophosphate + Diphosphate + S-Adenosyl-L-methionine <=> ATP + L-Methionine + H2O (R00177, EC 2.5.1.6). Catalysed by S-adenosylmethionine synthetase: FOB66_21650.
2) S-Adenosyl-L-methionine => S-Adenosylmethioninamine. S-Adenosyl-L-methionine + H+ <=> S-Adenosylmethioninamine + CO2 (R00178, EC 4.1.1.50). Catalysed by S-adenosylmethionine decarboxylase: speD (FOB66_14570).
3) S-Adenosylmethioninamine => 5'-Methylthioadenosine. S-Adenosylmethioninamine + Putrescine <=> 5'-Methylthioadenosine + Spermidine (R01920, EC 2.5.1.16). Catalysed by spermidine synthase: speE (FOB66_14565).
4) 5'-Methylthioadenosine => 5-Methylthio-D-ribose. 5'-Methylthioadenosine + H2O <=> Adenine + 5-Methylthio-D-ribose (R01401, EC 3.2.2.9). Catalysed by adenosylhomocysteine nucleosidase: FOB66_09710.
5) 5-Methylthio-D-ribose => S-Methyl-5-thio-D-ribose 1-phosphate. Reaction R04143.
Alternative to steps 4-5: 5'-Methylthioadenosine => S-Methyl-5-thio-D-ribose 1-phosphate. 5'-Methylthioadenosine + Orthophosphate <=> Adenine + S-Methyl-5-thio-D-ribose 1-phosphate (R01402, EC 2.4.2.28). Catalysed by 5'-methylthioadenosine phosphorylase: FOB66_16075; purine-nucleoside/S-methyl-5'-thioadenosine phosphorylase / adenosine deaminase: pgeF (FOB66_16015).
6) S-Methyl-5-thio-D-ribose 1-phosphate <=> S-Methyl-5-thio-D-ribulose 1-phosphate (R04420, EC 5.3.1.23). Catalysed by methylthioribose-1-phosphate isomerase: mtnA (FOB66_14745).
7) S-Methyl-5-thio-D-ribulose 1-phosphate => 2,3-Diketo-5-methylthiopentyl-1-phosphate. S-Methyl-5-thio-D-ribulose 1-phosphate <=> 2,3-Diketo-5-methylthiopentyl-1-phosphate + H2O (R07392, EC 4.2.1.109). Catalysed by methylthioribulose-1-phosphate dehydratase: FOB66_13460.
8) 2,3-Diketo-5-methylthiopentyl-1-phosphate => 2-Hydroxy-3-keto-5-methylthiopentenyl-1-phosphate. Reaction R07393.
9) 2-Hydroxy-3-keto-5-methylthiopentenyl-1-phosphate => 1,2-Dihydroxy-5-(methylthio)pent-1-en-3-one. 2-Hydroxy-3-keto-5-methylthiopentenyl-1-phosphate + H2O <=> 1,2-Dihydroxy-5-(methylthio)pent-1-en-3-one + Orthophosphate (R07394, EC 3.1.3.87). Catalysed by 2-hydroxy-3-keto-5-methylthiopentenyl-1-phosphate phosphatase: FOB66_02120.
Alternative to steps 8-9: 2,3-Diketo-5-methylthiopentyl-1-phosphate => 1,2-Dihydroxy-5-(methylthio)pent-1-en-3-one. 2,3-Diketo-5-methylthiopentyl-1-phosphate + H2O <=> 1,2-Dihydroxy-5-(methylthio)pent-1-en-3-one + Orthophosphate (R07395, EC 3.1.3.77). Catalysed by enolase-phosphatase E1: mtnC (FOB66_13470).
10) 1,2-Dihydroxy-5-(methylthio)pent-1-en-3-one => 4-Methylthio-2-oxobutanoic acid. 1,2-Dihydroxy-5-(methylthio)pent-1-en-3-one + Oxygen <=> 4-Methylthio-2-oxobutanoic acid + Formate (R07364, EC 1.13.11.54). Catalysed by 1,2-dihydroxy-3-keto-5-methylthiopentene dioxygenase: FOB66_13465.
11) 4-Methylthio-2-oxobutanoic acid => L-Methionine. Reaction R07396 or R12507.

Reaction sequence 3 (genes listed for only part of it)
1) L-Aspartate => 4-Phospho-L-aspartate. ATP + L-Aspartate <=> ADP + 4-Phospho-L-aspartate (R00480, EC 2.7.2.4). Catalysed by aspartate kinase: FOB66_09525.
2) 4-Phospho-L-aspartate => L-Aspartate 4-semialdehyde. L-Aspartate 4-semialdehyde + Orthophosphate + NADP+ <=> 4-Phospho-L-aspartate + NADPH + H+ (R02291, EC 1.2.1.11). Catalysed by aspartate-semialdehyde dehydrogenase: FOB66_04430, FOB66_07165.
3) L-Aspartate 4-semialdehyde <=> L-Homoserine. L-Homoserine + NAD+ <=> L-Aspartate 4-semialdehyde + NADH + H+ (R01773, EC 1.1.1.3). Catalysed by homoserine dehydrogenase: FOB66_09005. Alternatively: L-Homoserine + NADP+ <=> L-Aspartate 4-semialdehyde + NADPH + H+ (R01775, EC 1.1.1.3). Catalysed by homoserine dehydrogenase: FOB66_09005.
4) L-Homoserine <=> O-Succinyl-L-homoserine. Succinyl-CoA + L-Homoserine <=> CoA + O-Succinyl-L-homoserine (R01777, EC 2.3.1.46). Catalysed by homoserine O-acetyltransferase/O-succinyltransferase: FOB66_03905, FOB66_15170, FOB66_20560.
5) O-Succinyl-L-homoserine => L-Cystathionine. Reaction R03260.
6) From the product of step 3: L-Homoserine => O-Phospho-L-homoserine. Reaction R01771.
7) O-Phospho-L-homoserine => L-Cystathionine. Reaction R13363.
8) L-Cystathionine => L-Homocysteine. L-Cystathionine + H2O <=> L-Homocysteine + Ammonia + Pyruvate (R01286, EC 4.4.1.13). Catalysed by cysteine-S-conjugate beta-lyase: metC (FOB66_12435).
9) L-Homocysteine => L-Methionine. 5-Methyltetrahydrofolate + L-Homocysteine <=> Tetrahydrofolate + L-Methionine (R00946, EC 2.1.1.13). Catalysed by 5-methyltetrahydrofolate--homocysteine methyltransferase: metH (FOB66_06050).

Reaction sequence 4 (genes listed for only part of it)
1) L-Methionine => S-Adenosyl-L-methionine. Reaction R00177 (FOB66_21650), as in step 1 of reaction sequence 2.
2) S-Adenosyl-L-methionine => S-Adenosyl-L-homocysteine. S-Adenosyl-L-methionine + DNA cytosine <=> S-Adenosyl-L-homocysteine + 5-Methylcytosine in DNA (R04858, EC 2.1.1.37). Catalysed by DNA (cytosine-5)-methyltransferase 1: FOB66_09795, FOB66_18090.
3) S-Adenosyl-L-homocysteine => L-Homocysteine. S-Adenosyl-L-homocysteine + H2O <=> Adenosine + L-Homocysteine (R00192, EC 3.13.2.1). Catalysed by adenosylhomocysteinase: FOB66_18305.
4) L-Serine + L-Homocysteine => L-Cystathionine. Reaction R01290.

Further reactions
S-Adenosyl-L-homocysteine => S-Ribosyl-L-homocysteine. S-Adenosyl-L-homocysteine + H2O <=> S-Ribosyl-L-homocysteine + Adenine (R00194, EC 3.2.2.9). Catalysed by adenosylhomocysteine nucleosidase: FOB66_09710.
L-Methionine => Methanethiol. L-Methionine + H2O <=> Methanethiol + Ammonia + 2-Oxobutanoate (R00654, EC 4.4.1.11). Catalysed by methionine-gamma-lyase: FOB66_19570.
Methanethiol => L-Methionine. O-Acetyl-L-homoserine + Methanethiol <=> L-Methionine + Acetate (R00651, EC 2.5.1.49). Catalysed by O-acetylhomoserine (thiol)-lyase: FOB66_02435.
5'-Methylthioadenosine => 5'-S-Methyl-5'-thioinosine. 5'-Methylthioadenosine + H2O <=> 5'-S-Methyl-5'-thioinosine + Ammonia (R09660, EC 3.5.4.31). Catalysed by 5-methylthioadenosine/S-adenosylhomocysteine deaminase: FOB66_03930.
1,2-Dihydroxy-5-(methylthio)pent-1-en-3-one => 3-(Methylthio)propanoate. 1,2-Dihydroxy-5-(methylthio)pent-1-en-3-one + Oxygen <=> 3-(Methylthio)propanoate + Formate + CO (R07363, EC 1.13.11.53). Catalysed by 1,2-dihydroxy-3-keto-5-methylthiopentene dioxygenase: FOB66_13465.
S-Inosyl-L-homocysteine => S-Adenosyl-L-homocysteine. S-Adenosyl-L-homocysteine + H2O <=> S-Inosyl-L-homocysteine + Ammonia (R00193, EC 3.5.4.28). Catalysed by 5-methylthioadenosine/S-adenosylhomocysteine deaminase: FOB66_03930.
L-Homoserine => O-Acetyl-L-homoserine. Acetyl-CoA + L-Homoserine <=> CoA + O-Acetyl-L-homoserine (R01776, EC 2.3.1.31). Catalysed by homoserine O-acetyltransferase/O-succinyltransferase: FOB66_03905, FOB66_15170, FOB66_20560.
O-Acetyl-L-homoserine => L-Homocysteine. O-Acetyl-L-homoserine + Hydrogen sulfide <=> L-Homocysteine + Acetate (R01287, EC 2.5.1.49). Catalysed by O-acetylhomoserine (thiol)-lyase: FOB66_02435.
O-Acetyl-L-homoserine => L-Homocysteine. O-Acetyl-L-homoserine + Thiosulfate + Thioredoxin + H+ <=> L-Homocysteine + Sulfite + Thioredoxin disulfide + Acetate (R02026). Catalysed by O-acetylhomoserine (thiol)-lyase: FOB66_02435.
2-Oxobutanoate <=> (S)-2-Aminobutanoate. (S)-2-Aminobutanoate + 2-Oxoglutarate <=> 2-Oxobutanoate + L-Glutamate (R10991, EC 2.6.1.42). Catalysed by branched-chain amino acid aminotransferase: FOB66_15725, FOB66_15895, FOB66_16345.
(S)-2-Aminobutanoate => gamma-L-Glutamyl-L-2-aminobutyrate. ATP + L-Glutamate + (S)-2-Aminobutanoate <=> ADP + Orthophosphate + gamma-L-Glutamyl-L-2-aminobutyrate (R10993, EC 6.3.2.2). Catalysed by glutamate---cysteine ligase: FOB66_18630.
O-Succinyl-L-homoserine => L-Homocysteine. O-Succinyl-L-homoserine + Hydrogen sulfide <=> L-Homocysteine + Succinate (R01288, EC 2.5.1.-). Catalysed by O-succinylhomoserine sulfhydrylase: metZ (FOB66_06590).
L-Cysteine <=> Pyruvate. L-Cysteine + H2O <=> Hydrogen sulfide + Pyruvate + Ammonia (R00782, EC 4.4.1.13). Catalysed by cysteine-S-conjugate beta-lyase: metC.
3-Sulfino-L-alanine <=> L-Alanine + Sulfur dioxide (R00863, EC 4.1.1.12). Catalysed by aspartate 4-decarboxylase: FOB66_04270.
3-Sulfino-L-alanine => 3-Sulfinylpyruvate. 3-Sulfino-L-alanine + 2-Oxoglutarate <=> 3-Sulfinylpyruvate + L-Glutamate (R02619, EC 2.6.1.1). Catalysed by aspartate aminotransferase: FOB66_13030, FOB66_13035.
Mercaptopyruvate => 3-Mercaptolactate. 3-Mercaptolactate + NAD+ <=> Mercaptopyruvate + NADH + H+ (R03104, EC 1.1.1.27). Catalysed by L-lactate dehydrogenase: FOB66_04895.
Mercaptopyruvate => Pyruvate. Mercaptopyruvate + Thioredoxin <=> Hydrogen sulfide + Pyruvate + Thioredoxin disulfide (R03105, EC 2.8.1.2). Catalysed by thiosulfate/3-mercaptopyruvate sulfurtransferase: FOB66_12430.
L-Cysteine <=> Mercaptopyruvate. L-Cysteine + 2-Oxoglutarate <=> Mercaptopyruvate + Glutamate (R00896, EC 2.6.1.1). Catalysed by aspartate aminotransferase: FOB66_13030, FOB66_13035.
L-Cysteate <=> 3-Sulfopyruvate. L-Cysteate + 2-Oxoglutarate <=> 3-Sulfopyruvate + L-Glutamate (R02433, EC 2.6.1.1). Catalysed by aspartate aminotransferase: FOB66_13030, FOB66_13035.
L-Cystine => Thiocysteine. L-Cystine + H2O <=> Pyruvate + Ammonia + Thiocysteine (R02408, EC 4.4.1.13). Catalysed by cysteine-S-conjugate beta-lyase: metC.
L-Serine => Dehydroalanine. L-Serine <=> Dehydroalanine + H2O (R00590, EC 4.3.1.17). Catalysed by L-serine dehydratase: FOB66_21460.
O-Phospho-L-serine <=> 3-Phosphonooxypyruvate. O-Phospho-L-serine + 2-Oxoglutarate <=> 3-Phosphonooxypyruvate + L-Glutamate (R04173, EC 2.6.1.52). Catalysed by phosphoserine aminotransferase: FOB66_12545.
3-Phosphonooxypyruvate <=> 3-Phospho-D-glycerate. 3-Phospho-D-glycerate + NAD+ <=> 3-Phosphonooxypyruvate + NADH + H+ (R01513, EC 1.1.1.95). Catalysed by D-3-phosphoglycerate dehydrogenase / 2-oxoglutarate reductase: FOB66_02005, FOB66_02275, FOB66_04020, serA (FOB66_14460), FOB66_20585.
O-Phospho-L-serine => L-Cysteine. O-Phospho-L-serine + Hydrogen sulfide <=> L-Cysteine + Orthophosphate (R07274, EC 2.5.1.47). Catalysed by cysteine synthase: cysK, FOB66_07915.
(2R)-3-Sulfolactate <=> 3-Sulfopyruvate. (2R)-3-Sulfolactate + NAD+ <=> 3-Sulfopyruvate + NADH + H+ (R07136, EC 1.1.1.37). Catalysed by malate dehydrogenase: mdh (FOB66_04470).
(2R)-3-Sulfolactate <=> 3-Sulfopyruvate. (2R)-3-Sulfolactate + NADP+ <=> 3-Sulfopyruvate + NADPH + H+ (R07137, EC 1.1.1.338). Catalysed by (2R)-3-sulfolactate dehydrogenase (NADP+): FOB66_16340.

The pathway described above: Cysteine and methionine metabolism - Roseomonas mucosa
KEGG pathway rmuc00270
Class: Metabolism > Amino acid metabolism

Cysteine and methionine are sulfur-containing amino acids. Cysteine is synthesized from serine through different pathways in different organism groups. In bacteria and plants, cysteine is converted from serine (via acetylserine) by transfer of hydrogen sulfide. In animals, methionine-derived homocysteine is used as sulfur source and its condensation product with serine (cystathionine) is converted to cysteine. Cysteine is metabolized to pyruvate in multiple routes. Methionine is an essential amino acid, which animals cannot synthesize. In bacteria and plants, methionine is synthesized from aspartate. S-Adenosylmethionine (SAM), synthesized from methionine and ATP, is a methyl group donor in many important transfer reactions including DNA methylation for regulation of gene expression. SAM may also be used to regenerate methionine in the methionine salvage pathway.

Modules complete in this genome
Cysteine biosynthesis, serine => cysteine (M00021)
